Integrated stress response (ISR) signaling pathway - Sulfurisphaera javensis
KEGG pathway sjv04156
Organism: Sulfurisphaera javensis (Prokaryotes > Archaea > Thermoproteota > Sulfurisphaera)
Derived from the reference map by orthology, which does not show that the pathway is active here.
Only part of this genome's gene assignments is listed here.
Class: Cellular Processes > Cell growth and death

## Genes
eif2g (SJAV_13740): translation initiation factor 2 subunit 3 [K03242]
